Organism: Beta vulgaris subsp. vulgaris
Source: MapMan bin assignment (MapMan store resource 534)

Mercaptopyruvate sulfurtransferase (1):
bv2_038180_waad

Sulfur dioxygenase (1):
bv4_094020_kszs

Desulfhydrase (1):
bv4_079460_ehpi

MapMan bin: Amino acid metabolism > amino acid degradation > cysteine
Identifier: 4.6.6
Parent bin: Amino acid metabolism > amino acid degradation
Child terms with annotated genes: Amino acid metabolism > amino acid degradation > cysteine > mercaptopyruvate sulfurtransferase (1); Amino acid metabolism > amino acid degradation > cysteine > sulfur dioxygenase (1); Amino acid metabolism > amino acid degradation > cysteine > cysteine desulfhydrase (1)
